Organism: Blautia argi. Proteins placed by automatic annotation (unreviewed entries).

Member: phosphopentomutase (EC 5.4.2.7). Genes: deoB (DQQ01_04445, A0A2Z4U903)
  alpha-D-ribose 1-phosphate = D-ribose 5-phosphate [RHEA:18793]
  2-deoxy-alpha-D-ribose 1-phosphate = 2-deoxy-D-ribose 5-phosphate [RHEA:27658]
Member: phosphopentomutase (EC 5.4.2.7). Genes: deoB (DQQ01_00845, A0A2Z4U7E6)
  2-deoxy-alpha-D-ribose 1-phosphate = 2-deoxy-D-ribose 5-phosphate [RHEA:27658]
  alpha-D-ribose 1-phosphate = D-ribose 5-phosphate [RHEA:18793]

Pathway: 5-phospho-alpha-D-ribose 1-diphosphate biosynthesis (metabolic intermediate biosynthesis) in Blautia argi.
